A KEGG organism pathway
Organism: Bos javanicus (banteng) (Eukaryotes > Animals > Mammals > Artiodactyla)
Derived from the reference map by orthology, which does not show that the pathway is active here.
Only part of this genome's gene assignments is listed here.

## Reaction sequence 1 (genes listed for only part of it)
(1) [Protein]-L-serine => (Xyl)1 (Ser)1. UDP-D-xylose + [Protein]-L-serine <=> UDP + G00154 (R05925, EC 2.4.2.26). Catalysed by protein xylosyltransferase: XYLT2 (133232231), XYLT1 (133238317).
(2) (Xyl)1 (Ser)1 => (Gal)1 (Xyl)1 (Ser)1. UDP-D-galactose + G00154 <=> UDP + G00155 (R05926, EC 2.4.1.133). Catalysed by xylosylprotein 4-beta-galactosyltransferase: B4GALT7 (133251095).
(3) (Gal)1 (Xyl)1 (Ser)1 => (Gal)2 (Xyl)1 (Ser)1. Reaction R05927.
(4) (Gal)2 (Xyl)1 (Ser)1 => (Gal)2 (GlcA)1 (Xyl)1 (Ser)1. Reaction R05928.

## Further reactions
* (Gal)2 (GlcA)1 (GlcNAc)1 (Xyl)1 (Ser)1 => (Gal)2 (GlcA)2 (GlcNAc)1 (Xyl)1 (Ser)1. UDP-D-glucuronate + G00162 <=> UDP + G00163 (R05935, EC 2.4.1.225). Catalysed by glucuronyl/N-acetylglucosaminyl transferase EXT1: EXT1 (133260589); glucuronyl/N-acetylglucosaminyl transferase EXT2: EXT2 (133226997).
* G00164 + UDP-D-glucuronate <=> G00165 + UDP (R10138, EC 2.4.1.225). Catalysed by glucuronyl/N-acetylglucosaminyl transferase EXT1: EXT1; glucuronyl/N-acetylglucosaminyl transferase EXT2: EXT2.
* G00165 + UDP-N-acetyl-D-glucosamine <=> G13062 + UDP (R10139, EC 2.4.1.224). Catalysed by glucuronyl/N-acetylglucosaminyl transferase EXT1: EXT1; glucuronyl/N-acetylglucosaminyl transferase EXT2: EXT2.

## Other genes on the map
* GLCE (133255696): heparosan-N-sulfate-glucuronate 5-epimerase [K01793; EC 5.1.3.17]
* 133249225: heparan sulfate N-deacetylase/N-sulfotransferase NDST3 [K02578; EC 3.5.1.-, 2.8.2.8]
* HS3ST3A1 (133232120): [heparan sulfate]-glucosamine 3-sulfotransferase 3 [K07809; EC 2.8.2.30]
* 133232123: [heparan sulfate]-glucosamine 3-sulfotransferase 3 [K07809; EC 2.8.2.30]
* HS6ST2 (133242240): heparan sulfate 6-O-sulfotransferase HS6ST2 [K08102; EC 2.8.2.-]

The pathway described above: Glycosaminoglycan biosynthesis - heparan sulfate / heparin - Bos javanicus (banteng)
KEGG pathway bjv00534
Class: Metabolism > Glycan biosynthesis and metabolism

Heparan sulfate (HS) and heparin (Hep) are glycosaminoglycans with repeating disaccharide units that consist of alternating residues of alpha-D-glucosamine (GlcN) and uronic acid, the latter being either beta-D-glucuronic acid (GlcA) or alpha-L-iduronic acid (IdoA). In these sugar residues, sulfation modification may be performed at various positions. Structural studies show that Hep possesses a higher degree of sulfation than HS. The biosynthesis of HS/Hep occurs with the addition of the first GlcNAc residue by EXTL3 glycosyltransferase after completion of tetrasaccharide linkage region attached to serine residue of a core protein. The chain polymeraization is then catalyzed by EXT1 and EXT2 transferases. As the chain polymerizes, HS/Hep undergoes a series of modification reactions including N-deacetylation, N-sulfation, epimerization, and subsequently O-sulfation. As final products of biosynthesis, HS is present in the form of hepran sulfate proteoglycan (HSPG) whereas Hep exists as a sugar chain without a core protein. The proteoglycan families with HS, as well as CS (chondroitin sulfate), DS (dermatan sulfate), and KS (keratan sulfate), are composed of two main types depending on the subcellular locations: cell membrane and extracellular matrix. HS/Hep has been shown to bind to a variety of molecules, such as growth factors, chemokines, morphogens, and extracellular matrix components.

## Modules complete in this genome
* Glycosaminoglycan biosynthesis, heparan sulfate backbone (M00059)
